Organism: Methanocella paludicola SANAE. Proteins placed by automatic annotation (unreviewed entries).

Sub-pathway: UDP-alpha-D-glucuronate from UDP-alpha-D-glucose
Step 1 of 1: UDP-glucose 6-dehydrogenase (EC 1.1.1.22). Genes: ugd (MCP_2416, D1Z1B6)
  UDP-alpha-D-glucose + 2 NAD(+) + H2O = UDP-alpha-D-glucuronate + 2 NADH + 3 H(+) [RHEA:23596]

Pathway: UDP-alpha-D-glucuronate biosynthesis (nucleotide-sugar biosynthesis) in Methanocella paludicola SANAE.
